Pectin biosynthesis in Musa balbisiana

Class: Glycan metabolism. Proteins placed by automatic annotation (unreviewed entries).

Other members. Genes: C4D60_Mb02t02070 (A0A4S8I7L4), C4D60_Mb02t14410 (A0A4S8IAR8), C4D60_Mb09t26270 (A0A4S8IJA3), C4D60_Mb06t02020 (A0A4S8IK03), C4D60_Mb06t02920 (A0A4S8IK83), C4D60_Mb06t19340 (A0A4S8IP89), C4D60_Mb10t01780 (A0A4S8ITX7), C4D60_Mb10t13000 (A0A4S8IWT8), C4D60_Mb10t23680 (A0A4S8IZE0), C4D60_Mb11t22390 (A0A4S8J612), C4D60_Mb03t03900 (A0A4S8J7C3), C4D60_Mb03t17400 (A0A4S8JAM7), C4D60_Mb03t17150 (A0A4S8JBL1), C4D60_Mb07t09940 (A0A4S8JE73), C4D60_Mb07t28000 (A0A4S8JIJ9), C4D60_Mb07t22480 (A0A4S8JJQ2), C4D60_Mb01t06560 (A0A4S8JL52), C4D60_Mb01t15240 (A0A4S8JME8), C4D60_Mb05t00720 (A0A4S8JSQ3), C4D60_Mb05t01550 (A0A4S8JSX5), C4D60_Mb05t10200 (A0A4S8JV14), C4D60_Mb08t08690 (A0A4S8K2B8), C4D60_Mb08t27900 (A0A4S8K724), C4D60_Mb08t28220 (A0A4S8K726), C4D60_Mb04t14130 (A0A4S8KBX6), C4D60_Mb04t26700 (A0A4S8KF17), C4D60_Mb04t30530 (A0A4S8KFT2), C4D60_Mb04t40030 (A0A4S8KI47), C4D60_Mb04t39180 (A0A4S8KIP7), C4D60_Mb11t06740 (A0A4V4H5C2), C4D60_Mb11t13450 (A0A4V4H5H5), C4D60_Mb07t09540 (A0A4V4H6J5), C4D60_Mb04t01620 (A0A4V4H9G1)
